MapMan bin: Solute transport > carrier-mediated transport > IT superfamily > putative silicon efflux transporter (LSI2)
Species: Oryza sativa ssp. indica
Database: MapMan bin assignment (PLAZA 5.0)
Identifier: 24.2.7.2
Parent bin: Solute transport > carrier-mediated transport > IT superfamily

Genes assigned to this bin (5):
OsR498G1019138700.01, OsR498G0305229600.01, OsR498G1018817500.01, OsR498G0205025700.01, OsR498G0305091200.01
